Pathway: Aminoacyl-tRNA biosynthesis - Paracoccus suum
KEGG pathway pars00970
Organism: Paracoccus suum (Prokaryotes > Bacteria > Alphaproteobacteria > Paracoccus)
The steps and any description are KEGG's general ones. This genome's genes are matched to them by orthology.
Only part of this genome's gene assignments is listed here.
Class: Genetic Information Processing > Translation

Reactions
L-Tyrosine => L-Tyrosyl-tRNA(Tyr). ATP + L-Tyrosine + tRNA(Tyr) <=> AMP + Diphosphate + L-Tyrosyl-tRNA(Tyr) (R02918, EC 6.1.1.1). Catalysed by tyrosyl-tRNA synthetase: DRW48_10205.
L-Alanine => L-Alanyl-tRNA. ATP + L-Alanine + tRNA(Ala) <=> AMP + Diphosphate + L-Alanyl-tRNA (R03038, EC 6.1.1.7). Catalysed by alanyl-tRNA synthetase: DRW48_08730.
L-Arginine => L-Arginyl-tRNA(Arg). ATP + L-Arginine + tRNA(Arg) <=> AMP + Diphosphate + L-Arginyl-tRNA(Arg) (R03646, EC 6.1.1.19). Catalysed by arginyl-tRNA synthetase: DRW48_08840.
L-Asparaginyl-tRNA(Asn) => L-Aspartyl-tRNA(Asn). L-Asparaginyl-tRNA(Asn) + L-Glutamate + Orthophosphate + ADP <=> L-Aspartyl-tRNA(Asn) + L-Glutamine + ATP + H2O (R04212, EC 6.3.5.6). Catalysed by aspartyl-tRNA(Asn)/glutamyl-tRNA(Gln) amidotransferase subunit A: DRW48_03215, DRW48_07885; aspartyl-tRNA(Asn)/glutamyl-tRNA(Gln) amidotransferase subunit B: DRW48_07235; aspartyl-tRNA(Asn)/glutamyl-tRNA(Gln) amidotransferase subunit C: DRW48_07890.
L-Cysteine => L-Cysteinyl-tRNA(Cys). ATP + L-Cysteine + tRNA(Cys) <=> AMP + Diphosphate + L-Cysteinyl-tRNA(Cys) (R03650, EC 6.1.1.16). Catalysed by cysteinyl-tRNA synthetase: DRW48_12725.
Glutaminyl-tRNA => L-Glutamyl-tRNA(Gln). Glutaminyl-tRNA + L-Glutamate + Orthophosphate + ADP <=> L-Glutamyl-tRNA(Gln) + L-Glutamine + ATP + H2O (R03905, EC 6.3.5.7). Catalysed by aspartyl-tRNA(Asn)/glutamyl-tRNA(Gln) amidotransferase subunit A: DRW48_03215, DRW48_07885; aspartyl-tRNA(Asn)/glutamyl-tRNA(Gln) amidotransferase subunit B: DRW48_07235; aspartyl-tRNA(Asn)/glutamyl-tRNA(Gln) amidotransferase subunit C: DRW48_07890.
Glycine => Glycyl-tRNA(Gly). ATP + Glycine + tRNA(Gly) <=> AMP + Diphosphate + Glycyl-tRNA(Gly) (R03654, EC 6.1.1.14). Catalysed by glycyl-tRNA synthetase alpha chain: DRW48_00415; glycyl-tRNA synthetase beta chain: DRW48_00405.
L-Histidine => L-Histidyl-tRNA(His). ATP + L-Histidine + tRNA(His) <=> AMP + Diphosphate + L-Histidyl-tRNA(His) (R03655, EC 6.1.1.21). Catalysed by histidyl-tRNA synthetase: DRW48_02195.
L-Isoleucine => L-Isoleucyl-tRNA(Ile). ATP + L-Isoleucine + tRNA(Ile) <=> AMP + Diphosphate + L-Isoleucyl-tRNA(Ile) (R03656, EC 6.1.1.5). Catalysed by isoleucyl-tRNA synthetase: DRW48_00565.
L-Leucine => L-Leucyl-tRNA. ATP + L-Leucine + tRNA(Leu) <=> AMP + Diphosphate + L-Leucyl-tRNA (R03657, EC 6.1.1.4). Catalysed by leucyl-tRNA synthetase: DRW48_04480.
L-Lysine => L-Lysyl-tRNA. ATP + L-Lysine + tRNA(Lys) <=> AMP + Diphosphate + L-Lysyl-tRNA (R03658, EC 6.1.1.6). Catalysed by lysyl-tRNA synthetase, class I: DRW48_10895.
L-Methionine => L-Methionyl-tRNA. ATP + L-Methionine + tRNA(Met) <=> AMP + Diphosphate + L-Methionyl-tRNA (R03659, EC 6.1.1.10). Catalysed by methionyl-tRNA synthetase: DRW48_08315.
L-Methionyl-tRNA + 10-Formyltetrahydrofolate <=> Tetrahydrofolate + N-Formylmethionyl-tRNA (R03940, EC 2.1.2.9). Catalysed by methionyl-tRNA formyltransferase: DRW48_01130.
L-Phenylalanine => L-Phenylalanyl-tRNA(Phe). ATP + L-Phenylalanine + tRNA(Phe) <=> AMP + Diphosphate + L-Phenylalanyl-tRNA(Phe) (R03660, EC 6.1.1.20). Catalysed by phenylalanyl-tRNA synthetase alpha chain: DRW48_01565; phenylalanyl-tRNA synthetase beta chain: DRW48_01570.
L-Proline => L-Prolyl-tRNA(Pro). ATP + L-Proline + tRNA(Pro) <=> AMP + Diphosphate + L-Prolyl-tRNA(Pro) (R03661, EC 6.1.1.15). Catalysed by prolyl-tRNA synthetase: DRW48_11040.
L-Serine => L-Seryl-tRNA(Ser). ATP + L-Serine + tRNA(Ser) <=> AMP + Diphosphate + L-Seryl-tRNA(Ser) (R03662, EC 6.1.1.11). Catalysed by seryl-tRNA synthetase: DRW48_08195.
L-Threonine => L-Threonyl-tRNA(Thr). ATP + L-Threonine + tRNA(Thr) <=> AMP + Diphosphate + L-Threonyl-tRNA(Thr) (R03663, EC 6.1.1.3). Catalysed by threonyl-tRNA synthetase: DRW48_11085.
L-Tryptophan => L-Tryptophanyl-tRNA(Trp). ATP + L-Tryptophan + tRNA(Trp) <=> AMP + Diphosphate + L-Tryptophanyl-tRNA(Trp) (R03664, EC 6.1.1.2). Catalysed by tryptophanyl-tRNA synthetase: trpS (DRW48_02185).
L-Valine => L-Valyl-tRNA(Val). ATP + L-Valine + tRNA(Val) <=> AMP + Diphosphate + L-Valyl-tRNA(Val) (R03665, EC 6.1.1.9). Catalysed by valyl-tRNA synthetase: DRW48_02705.
L-Aspartate => L-Aspartyl-tRNA(Asp). tRNA(Asp) + L-Aspartate + ATP <=> L-Aspartyl-tRNA(Asp) + Diphosphate + AMP (R05577, EC 6.1.1.12). Catalysed by aspartyl-tRNA synthetase: DRW48_01935.
L-Glutamate => L-Glutamyl-tRNA(Glu). tRNA(Glu) + L-Glutamate + ATP <=> L-Glutamyl-tRNA(Glu) + Diphosphate + AMP (R05578, EC 6.1.1.17). Catalysed by glutamyl-tRNA synthetase: DRW48_08045, DRW48_15785.
L-Serine => L-Seryl-tRNA(Sec). ATP + L-Serine + tRNA(Sec) <=> AMP + Diphosphate + L-Seryl-tRNA(Sec) (R08218, EC 6.1.1.11). Catalysed by seryl-tRNA synthetase: DRW48_08195.
L-Seryl-tRNA(Sec) => L-Selenocysteinyl-tRNA(Sec). L-Seryl-tRNA(Sec) + Selenophosphoric acid <=> L-Selenocysteinyl-tRNA(Sec) + Orthophosphate (R08219, EC 2.9.1.1). Catalysed by L-seryl-tRNA(Ser) seleniumtransferase: DRW48_03680.

Other genes on the map
DRW48_14270: tRNA-Asn [K14220]
